Steroid degradation in Mycobacterium engbaekii
Subsystem of 188915.3 (emmamglass/ProbioticsAndWomensHealth), a genome-scale metabolic model of Mycobacterium engbaekii. It holds 6 reactions and 23 genes.
The model file names no subsystems; reactions are grouped by the subsystem or pathway that their identifiers have in BiGG, VMH, KEGG or MetaCyc, so a group may be only a fragment of its pathway.
Gene identifiers with a prefix, such as mhib:MHIB_17720, appear to be sequence matches in KEGG and can belong to other species.

- 3-HSA + O2 + FMNH2 => 3,4-Dihydroxy-9,10-secoandrosta-1,3,5(10)-triene-9,17-dione + H2O + FMN in the cytosol. 3-Hydroxy-9,10-Secoandrosta-1,3,5(10)-Triene-9,17-Dione,Fmnh2:Oxygen Oxidoreductase (EC 1.14.14.12), encoded by mhib:MHIB_17720 or mhib:MHIB_31180 or mhib:MHIB_31160 or mhib:MHIB_23830 or gav:C5O27_19625 or mhib:MHIB_07550 or mmin:MMIN_06950 or ssyi:EKG83_18725.
- 3,4-Dihydroxy-9,10-secoandrosta-1,3,5(10)-triene-9,17-dione + O2 => 3-Hydroxy-5,9,17-trioxo-4,5:9,10-disecoandrosta-1(10),2-dien-4-oate + H+ in the cytosol. 3,4-Dihydroxy-9,10-Secoandrosta-1,3,5(10)-Triene-9,17-Dione:Oxygen 4,5-Oxidoreductase (Decyclizing) (EC 1.13.11.25), encoded by mhib:MHIB_31170 or mhib:MHIB_23840.
- 5-Androstene-3,17-dione <=> Androstenedione in the cytosol. 5-androstene-3,17-dione delta5-delta4-isomerase (EC 5.3.3.1), encoded by mhib:MHIB_30560 or nod:FOH10_28495 or mhib:MHIB_05920.
- 1,4-Androstadiene-3,17-dione + NADH + O2 + H+ => 9alpha-Hydroxyandrosta-1,4-diene-3,17-dione + H2O + NAD in the cytosol. Androsta-1,4-Diene-3,17-Dione,Nadh:Oxygen Oxidoreductase (9Alpha-Hydroxylating) (EC 1.14.13.142), encoded by mhib:MHIB_23820 or mhib:MHIB_10560 or mjd:JDM601_3357 or mhib:MHIB_30580 or mhib:MHIB_24030 or mhib:MHIB_31190 or mhib:MHIB_29150.
- O2 + Cholesterol => Cholestenone + H2O2 in the cytosol. Cholesterol:oxygen oxidoreductase (EC 1.1.3.6), encoded by mhib:MHIB_26330 or mhib:MHIB_03250.
- NAD + Cholesterol <=> NADH + H+ + Cholestenone in the cytosol. Cholesterol:Nad+ 3-Oxidoreductase (EC 1.1.1.145, 5.3.3.1), encoded by mhib:MHIB_06150.